MapMan bin: Solute transport > primary active transport > ABC superfamily
Species: Brassica rapa
Database: MapMan bin assignment (PLAZA 5.0)
Identifier: 24.1.3
Parent bin: Solute transport > primary active transport
Child terms with annotated genes: Solute transport > primary active transport > ABC superfamily > ABC1 family (57); Solute transport > primary active transport > ABC superfamily > ABC2 family (74)

Solute transport > primary active transport > ABC superfamily > ABC1 family (57):
BraA03t12958Z, BraA05t21634Z, BraA05t20044Z, BraA09t40589Z, BraA01t01678Z, BraA03t14704Z, BraA05t19083Z, BraA06t26980Z, BraA05t19655Z, BraA04t16172Z, BraA09t39337Z, BraA07t30235Z, BraA05t22443Z, BraA05t21017Z, BraA06t26978Z, BraA09t40869Z, BraA01t04078Z, BraA03t12956Z, BraA06t26875Z, BraA07t30139Z, BraA08t34404Z, BraA03t14190Z, BraA10t45263Z, BraA06t23658Z, BraA03t11278Z,
BraA06t26947Z, BraA07t28784Z, BraA09t36930Z, BraA09t37695Z, BraA01t04079Z, BraA09t36002Z, BraA01t00875Z, BraA07t30186Z, BraA07t28110Z, BraA04t18932Z, BraA09t37843Z, BraA03t14186Z, BraA07t30738Z, BraA01t03477Z, BraA09t39329Z, BraA09t39129Z, BraA02t08590Z, BraA03t10545Z, BraA10t42406Z, BraA03t11447Z, BraA01t02039Z, BraA08t35662Z, BraA09t39131Z, BraA08t34066Z, BraA10t42527Z,
BraA09t36020Z, BraA04t16851Z, BraA08t34285Z, BraA06t23954Z, BraA04t18307Z, BraA10t43629Z, BraA01t04101Z

Solute transport > primary active transport > ABC superfamily > ABC2 family (74):
BraA01t01655Z, BraA01t01806Z, BraA01t02493Z, BraA01t02909Z, BraA01t02915Z, BraA01t02918Z, BraA01t02930Z, BraA01t03845Z, BraA01t04069Z, BraA02t06219Z, BraA02t06806Z, BraA02t08199Z, BraA02t08412Z, BraA03t10672Z, BraA03t11260Z, BraA03t11555Z, BraA03t11828Z, BraA03t13636Z, BraA03t13857Z, BraA03t13858Z, BraA03t13860Z, BraA03t13861Z, BraA03t13994Z, BraA03t13995Z, BraA03t14792Z,
BraA04t16190Z, BraA04t16195Z, BraA04t16196Z, BraA04t16197Z, BraA04t16406Z, BraA04t16687Z, BraA04t17625Z, BraA04t17696Z, BraA04t17809Z, BraA04t18281Z, BraA04t18325Z, BraA04t18330Z, BraA05t19670Z, BraA05t19831Z, BraA05t19849Z, BraA05t20612Z, BraA05t20723Z, BraA05t20857Z, BraA05t21439Z, BraA05t21657Z, BraA05t22141Z, BraA06t23332Z, BraA06t23333Z, BraA06t23453Z, BraA06t24299Z,
BraA06t24300Z, BraA06t24336Z, BraA06t24531Z, BraA06t25069Z, BraA06t25070Z, BraA06t25071Z, BraA06t25669Z, BraA06t26876Z, BraA06t27180Z, BraA07t28572Z, BraA07t29572Z, BraA07t29847Z, BraA07t29920Z, BraA07t30272Z, BraA07t30684Z, BraA07t31378Z, BraA08t32223Z, BraA08t35001Z, BraA08t35091Z, BraA09t38997Z, BraA09t40116Z, BraA09t40266Z, BraA10t44100Z, BraA10t44532Z
